RNA processing > RNA homeostasis > NMD Nonsense-Mediated Decay > SMG1C protein kinase complex > kinase component SMG1
Oryza sativa Japonica Group, MapMan bin assignment (MapMan store resource 541)

Identifier: 16.4.6.2.1
Parent bin: RNA processing > RNA homeostasis > NMD Nonsense-Mediated Decay > SMG1C protein kinase complex

Genes assigned to this bin (1):
- LOC4334044 (uncharacterized LOC4334044)
